Dimethylallyl diphosphate biosynthesis in Betta splendens

Class: Isoprenoid biosynthesis. Proteins placed by automatic annotation (unreviewed entries).

Sub-pathway: dimethylallyl diphosphate from isopentenyl diphosphate
Step 1 of 1: isopentenyl-diphosphate Delta-isomerase (EC 5.3.3.2). Genes: idi1 (A0A6P7M8S1)
  isopentenyl diphosphate = dimethylallyl diphosphate [RHEA:23284]
